# Protein homeostasis > autophagy > initiation complex

Organism: Selaginella moellendorffii
Source: MapMan bin assignment (PLAZA 5.0)

Protein homeostasis > autophagy > initiation complex > kinase component ATG1 (3):
SMO145G0181 SMO239G0045 SMO307G0079

Protein homeostasis > autophagy > initiation complex > accessory component ATG13 (2):
- SMO361G0124
- SMO361G0675

Protein homeostasis > autophagy > initiation complex > multifunctional scaffold component ATG11 (3):
- SMO361G0456
- SMO361G0185
- SMO301G0012

Protein homeostasis > autophagy > initiation complex > accessory component ATG101 (1):
- SMO271G0126

Identifier: 19.3.1
Parent bin: Protein homeostasis > autophagy
Child terms with annotated genes: Protein homeostasis > autophagy > initiation complex > kinase component ATG1 (3); Protein homeostasis > autophagy > initiation complex > accessory component ATG13 (2); Protein homeostasis > autophagy > initiation complex > multifunctional scaffold component ATG11 (3); Protein homeostasis > autophagy > initiation complex > accessory component ATG101 (1)
